tRNA modification in Simiaoa sunii NSJ-8

Genome GCF_014337175.1 (Clostridia); 35 of 67 orthologous groups present.

- DusA, tRNA-dihydrouridine synthase (COG0042; EC 1.3.1.91): H9Q77_RS02430 (WP_249326475.1, 324 aa), H9Q77_RS13240 (WP_249325847.1, 323 aa)
- MiaA, tRNA A37 N6-isopentenylltransferase MiaA (COG0324; EC 2.5.1.75): H9Q77_RS08470 (WP_249327146.1, 318 aa)
- MiaB, tRNA A37 methylthiotransferase MiaB (COG0621; EC 2.8.4.3): H9Q77_RS01375 (WP_249326378.1, 487 aa), H9Q77_RS04900 (WP_249326685.1, 442 aa), H9Q77_RS08500 (WP_249325152.1, 471 aa)
- TsaB, tRNA A37 threonylcarbamoyladenosine modification protein TsaB (COG1214): H9Q77_RS04085 (WP_118693757.1, 251 aa)
- TsaC, tRNA A37 threonylcarbamoyladenosine synthetase subunit TsaC/SUA5/YrdC (COG0009; EC 2.7.7.87): H9Q77_RS01755 (WP_154495421.1, 354 aa)
- TsaD, tRNA A37 threonylcarbamoyltransferase TsaD (COG0533; EC 2.3.1.234): H9Q77_RS04110 (WP_118547691.1, 345 aa)
- TsaE, tRNA A37 threonylcarbamoyladenosine biosynthesis protein TsaE (COG0802): H9Q77_RS04080 (WP_118547696.1, 158 aa)
- TcdA, tRNA A37 threonylcarbamoyladenosine dehydratase (COG1179): H9Q77_RS04390 (WP_249326632.1, 253 aa)
- Bud32, tRNA A37 threonylcarbamoyltransferase component Bud32 (COG3642): H9Q77_RS06270 (WP_148445242.1, 178 aa)
- TrmB, tRNA G46 N7-methylase TrmB (COG0220; EC 2.1.1.33): H9Q77_RS03600 (WP_249326560.1, 214 aa)
- TrmD, tRNA G37 N-methylase TrmD (COG0336; EC 2.1.1.228): H9Q77_RS07200 (WP_249327004.1, 460 aa)
- MnmA, tRNA U34 2-thiouridine synthase MnmA/TrmU, contains the PP-loop ATPase domain (COG0482; EC 2.8.1.13): H9Q77_RS09685 (WP_118546071.1, 359 aa)
- MnmE, tRNA U34 5-carboxymethylaminomethyl modifying GTPase MnmE/TrmE (COG0486): H9Q77_RS16570 (WP_118550700.1, 474 aa)
- MnmG, tRNA U34 5-carboxymethylaminomethyl modifying enzyme MnmG/GidA (COG0445): H9Q77_RS16565 (WP_118550701.1, 633 aa)
- PcnB, tRNA nucleotidyltransferase/poly(A) polymerase (COG0617; EC 2.7.7.72): H9Q77_RS16100 (WP_249327174.1, 448 aa)
- QueA, S-adenosylmethionine:tRNA-ribosyltransferase-isomerase (queuine synthetase) (COG0809; EC 2.4.99.17): H9Q77_RS07515 (WP_283244811.1, 353 aa)
- QueE, 7-carboxy-7-deazaguanine synthase NrdG/QueE (COG0602; EC:4.3.99.3): H9Q77_RS06950 (WP_249326977.1, 169 aa), H9Q77_RS10375 (WP_118693475.1, 173 aa)
- SpoU, tRNA G18 (ribose-2'-O)-methylase SpoU (COG0566; EC 2.1.1.34): H9Q77_RS01650 (WP_249326399.1, 276 aa), H9Q77_RS02385 (WP_249326473.1, 267 aa), H9Q77_RS04810 (WP_249326674.1, 247 aa)
- TadA, tRNA(Arg) A34 adenosine deaminase TadA (COG0590; EC 3.5.4.33): H9Q77_RS15140 (WP_022153953.1, 170 aa)
- RluF, tRNA(Tyr)-35 pseudouridylate synthase RluF (COG1187): H9Q77_RS08130 (WP_148446805.1, 233 aa), H9Q77_RS08890 (WP_249325225.1, 237 aa)
- Tgt, Queuine/archaeosine tRNA-ribosyltransferase (COG0343; EC 2.4.2.29): H9Q77_RS09320 (WP_022153842.1, 377 aa)
- TilS, tRNA(Ile)-lysidine synthase TilS/MesJ or tRNA-C32 2-thiocytidine synthase TtcA (COG0037; EC 6.3.4.19;EC 2.8.1.-): H9Q77_RS04875 (WP_249326683.1, 392 aa), H9Q77_RS08260 (WP_249325125.1, 243 aa), H9Q77_RS16060 (WP_249326249.1, 504 aa)
- TmcAL, tRNA(Met) C34-N4-acetylcytidine synthase TmcAL (COG1323; EC 6.3.4.-): H9Q77_RS07030 (WP_249326983.1, 411 aa)
- Trm4, tRNA-C34 or C48 C5-methylase Trm4/Trm9 (COG0144; EC:2.1.1.229;EC 2.1.1.-): H9Q77_RS09815 (WP_249325356.1, 437 aa), H9Q77_RS15735 (WP_249326178.1, 474 aa)
- TrmA, tRNA/tmRNA/rRNA uracil-C5-methylase, TrmA/RlmC/RlmD family (COG2265; EC 2.1.1.35;EC 2.1.1.189;EC 2.1.1.190): H9Q77_RS05270 (WP_249326737.1, 444 aa), H9Q77_RS09105 (WP_249325282.1, 568 aa)
- CmoB, tRNA-U34 carboxymethyltransferase CmoB (COG0500; EC 2.5.1.-): H9Q77_RS01850 (WP_249326416.1, 392 aa)
- CmoM, tRNA-U34 5-carboxymethoxyuridine methylase CmoM (COG2227; EC:2.1.1.-): H9Q77_RS03060 (WP_249326503.1, 202 aa)
- TapT, tRNA-U47 aminocarboxypropyltransferase TapT (COG1187; EC:2.5.1.25): H9Q77_RS08130 (WP_148446805.1, 233 aa), H9Q77_RS08890 (WP_249325225.1, 237 aa)
- TrmK, tRNA-A22 N1-methylase (COG2384; EC 2.1.1.217): H9Q77_RS05860 (WP_249326819.1, 261 aa)
- TrmL, tRNA(Leu) C34 or U34 (ribose-2'-O)-methylase TrmL, contains SPOUT domain (COG0219; EC 2.1.1.207): H9Q77_RS00265 (WP_249326310.1, 172 aa)
- TrmN6, tRNA1(Val) A37 N6-methylase TrmN6 (COG4123; EC 2.1.1.223): H9Q77_RS00960 (WP_022152872.1, 245 aa)
- TrmR, tRNA 5-hydroxyU34 O-methylase TrmR/YrrM (COG4122; EC 2.1.1.-): H9Q77_RS01410 (WP_249326380.1, 213 aa)
- Trm14, tRNA-G6 N2-methylase Trm14 (COG0116; EC 2.1.1.256): H9Q77_RS10865 (WP_022154246.1, 383 aa)
- TruA, tRNA-U38,U39,U40 pseudouridine synthase TruA (COG0101; EC 5.4.99.12): H9Q77_RS05240 (WP_249326734.1, 246 aa), H9Q77_RS11790 (WP_249325695.1, 259 aa)
- TruB, tRNA-U55 pseudouridine synthase TruB (COG0130; EC 5.4.99.25): H9Q77_RS10925 (WP_118550417.1, 304 aa)
Not found in this genome: MiaE (COG4445), Pcc1 (COG2892), Trm11 (COG1041), MnmC (COG4121), QueC (COG0603), QueD (COG0720), QueFC (COG0780), QueG (COG1600), CCA1 (COG1746), Cgi121 (COG1617), Gcd14 (COG2519), Pus10 (COG1258), SEN2 (COG1676), SelU (COG2603), Tan1 (COG1818), Thg1 (COG4021), TiaS (COG1571), TmcA (COG1444), Trl1 (COG5324), Trm5 (COG2520), Trm7 (COG0293), TrmFO (COG1206), TrmJ (COG0565), Dcm (COG0270), TrmO (COG1720), TrmY (COG1901), Trm1 (COG1867), Trm10 (COG2419), TruD (COG0585), Tyw1 (COG0731), Tyw3 (COG1590),  (COG2117)
